Organism: Entomoplasma ellychniae. Proteins placed by automatic annotation (unreviewed entries).

Sub-pathway: glycine from L-serine
Step 1 of 1: glycine hydroxymethyltransferase (EC 2.1.2.1). Genes: glyA (EELLY_v1c05630, A0A8E2QWB9)
  (6R)-5,10-methylene-5,6,7,8-tetrahydrofolate + glycine + H2O = (6S)-5,6,7,8-tetrahydrofolate + L-serine [RHEA:15481]

Pathway: glycine biosynthesis (amino-acid biosynthesis) in Entomoplasma ellychniae.
